Peptidoglycan recycling in Moraxella lacunata

Class: Cell wall biogenesis. Proteins placed by automatic annotation (unreviewed entries).

Member: anhydro-N-acetylmuramic acid kinase (EC 2.7.1.170). Genes: anmK (NCTC7911_01983, A0A378QJU0)
  1,6-anhydro-N-acetyl-beta-muramate + ATP + H2O = N-acetyl-D-muramate 6-phosphate + ADP + H(+) [RHEA:24952]
Member: UDP-N-acetylmuramate L-alanyl-gamma-D-glutamyl-meso-2,6-diaminoheptanedioate ligase (EC 6.3.2.45). Genes: mpl (NCTC7911_02533, A0A378QJP1)
  UDP-N-acetyl-alpha-D-muramate + L-alanyl-gamma-D-glutamyl-meso-2,6-diaminopimelate + ATP = UDP-N-acetyl-alpha-D-muramoyl-L-alanyl-gamma-D-glutamyl-meso-2,6-diaminopimelate + ADP + phosphate + H(+) [RHEA:29563]
Other members. Genes: nagZ (NCTC7911_00652, A0A378QEU8)
